A KEGG organism pathway
Organism: Candidatus Planktophila dulcis (Prokaryotes > Bacteria > Actinomycetota > Planktophila)
The steps and any description are KEGG's general ones. This genome's genes are matched to them by orthology.

[Reaction sequence 1 (genes listed for only part of it)]
(1) Acetyl-CoA <=> Malonyl-CoA. ATP + Acetyl-CoA + HCO3- <=> ADP + Orthophosphate + Malonyl-CoA (R00742, EC 6.4.1.2). Catalysed by acetyl-CoA/propionyl-CoA/long-chain acyl-CoA carboxylase, biotin carboxylase, biotin carboxyl carrier protein: A1s21155_05245; acetyl-CoA/propionyl-CoA carboxylase carboxyl transferase subunit: A1s21155_01975.
(2) Malonyl-CoA => Malonyl-[acyl-carrier protein]. Malonyl-CoA + Acyl-carrier protein <=> CoA + Malonyl-[acyl-carrier protein] (R01626, EC 2.3.1.39). Catalysed by [acyl-carrier-protein] S-malonyltransferase: A1s21155_01995.
(3) From the substrate of step 1: Acetyl-CoA => Acetyl-[acyl-carrier protein]. Reaction R01624. No gene is listed for this step.
(4) Acetyl-[acyl-carrier protein] + Malonyl-[acyl-carrier protein] => Acetoacetyl-[acp]. Acetyl-[acyl-carrier protein] + Malonyl-[acyl-carrier protein] <=> Acetoacetyl-[acp] + CO2 + Acyl-carrier protein (R04355, EC 2.3.1.179). Catalysed by 3-oxoacyl-[acyl-carrier-protein] synthase II: A1s21155_01980.
Alternative to steps 3-4: Acetyl-CoA + Malonyl-[acyl-carrier protein] => Acetoacetyl-[acp]. Acetyl-CoA + Malonyl-[acyl-carrier protein] <=> Acetoacetyl-[acp] + CoA + CO2 (R10707, EC 2.3.1.180). Catalysed by 3-oxoacyl-[acyl-carrier-protein] synthase III: A1s21155_01990.

[Further reactions]
Acetoacetyl-[acp] <=> (3R)-3-Hydroxybutanoyl-[acyl-carrier protein]. (3R)-3-Hydroxybutanoyl-[acyl-carrier protein] + NADP+ <=> Acetoacetyl-[acp] + NADPH + H+ (R04533, EC 1.1.1.100). Catalysed by 3-oxoacyl-[acyl-carrier protein] reductase: A1s21155_00955.
Butyryl-[acp] + Malonyl-[acyl-carrier protein] => 3-Oxohexanoyl-[acp]. Butyryl-[acp] + Malonyl-[acyl-carrier protein] <=> 3-Oxohexanoyl-[acp] + CO2 + Acyl-carrier protein (R04952, EC 2.3.1.179). Catalysed by 3-oxoacyl-[acyl-carrier-protein] synthase II: A1s21155_01980.
3-Oxohexanoyl-[acp] <=> (3R)-3-Hydroxyhexanoyl-[acyl-carrier protein]. (3R)-3-Hydroxyhexanoyl-[acyl-carrier protein] + NADP+ <=> 3-Oxohexanoyl-[acp] + NADPH + H+ (R04953, EC 1.1.1.100). Catalysed by 3-oxoacyl-[acyl-carrier protein] reductase: A1s21155_00955.
Hexanoyl-[acp] + Malonyl-[acyl-carrier protein] => 3-Oxooctanoyl-[acp]. Hexanoyl-[acp] + Malonyl-[acyl-carrier protein] <=> 3-Oxooctanoyl-[acp] + CO2 + Acyl-carrier protein (R04957, EC 2.3.1.179). Catalysed by 3-oxoacyl-[acyl-carrier-protein] synthase II: A1s21155_01980.
3-Oxooctanoyl-[acp] <=> (3R)-3-Hydroxyoctanoyl-[acyl-carrier protein]. (3R)-3-Hydroxyoctanoyl-[acyl-carrier protein] + NADP+ <=> 3-Oxooctanoyl-[acp] + NADPH + H+ (R04536, EC 1.1.1.100). Catalysed by 3-oxoacyl-[acyl-carrier protein] reductase: A1s21155_00955.
Octanoyl-[acp] + Malonyl-[acyl-carrier protein] => 3-Oxodecanoyl-[acp]. Octanoyl-[acp] + Malonyl-[acyl-carrier protein] <=> 3-Oxodecanoyl-[acp] + CO2 + Acyl-carrier protein (R04960, EC 2.3.1.179). Catalysed by 3-oxoacyl-[acyl-carrier-protein] synthase II: A1s21155_01980.
3-Oxodecanoyl-[acp] <=> (3R)-3-Hydroxydecanoyl-[acyl-carrier protein]. (3R)-3-Hydroxydecanoyl-[acyl-carrier protein] + NADP+ <=> 3-Oxodecanoyl-[acp] + NADPH (R04534, EC 1.1.1.100). Catalysed by 3-oxoacyl-[acyl-carrier protein] reductase: A1s21155_00955.
Decanoyl-[acp] + Malonyl-[acyl-carrier protein] => 3-Oxododecanoyl-[acp]. Decanoyl-[acp] + Malonyl-[acyl-carrier protein] <=> 3-Oxododecanoyl-[acp] + CO2 + Acyl-carrier protein (R04963, EC 2.3.1.179). Catalysed by 3-oxoacyl-[acyl-carrier-protein] synthase II: A1s21155_01980.
3-Oxododecanoyl-[acp] <=> (3R)-3-Hydroxydodecanoyl-[acyl-carrier protein]. (3R)-3-Hydroxydodecanoyl-[acyl-carrier protein] + NADP+ <=> 3-Oxododecanoyl-[acp] + NADPH + H+ (R04964, EC 1.1.1.100). Catalysed by 3-oxoacyl-[acyl-carrier protein] reductase: A1s21155_00955.
Dodecanoyl-[acyl-carrier protein] + Malonyl-[acyl-carrier protein] => 3-Oxotetradecanoyl-[acp]. Dodecanoyl-[acyl-carrier protein] + Malonyl-[acyl-carrier protein] <=> 3-Oxotetradecanoyl-[acp] + CO2 + Acyl-carrier protein (R04726, EC 2.3.1.179). Catalysed by 3-oxoacyl-[acyl-carrier-protein] synthase II: A1s21155_01980.
3-Oxotetradecanoyl-[acp] <=> (3R)-3-Hydroxytetradecanoyl-[acyl-carrier protein]. (3R)-3-Hydroxytetradecanoyl-[acyl-carrier protein] + NADP+ <=> 3-Oxotetradecanoyl-[acp] + NADPH + H+ (R04566, EC 1.1.1.100). Catalysed by 3-oxoacyl-[acyl-carrier protein] reductase: A1s21155_00955.
Tetradecanoyl-[acp] + Malonyl-[acyl-carrier protein] => 3-Oxohexadecanoyl-[acp]. Tetradecanoyl-[acp] + Malonyl-[acyl-carrier protein] <=> 3-Oxohexadecanoyl-[acp] + CO2 + Acyl-carrier protein (R04968, EC 2.3.1.179). Catalysed by 3-oxoacyl-[acyl-carrier-protein] synthase II: A1s21155_01980.
3-Oxohexadecanoyl-[acp] <=> (3R)-3-Hydroxypalmitoyl-[acyl-carrier protein]. (3R)-3-Hydroxypalmitoyl-[acyl-carrier protein] + NADP+ <=> 3-Oxohexadecanoyl-[acp] + NADPH + H+ (R04543, EC 1.1.1.100). Catalysed by 3-oxoacyl-[acyl-carrier protein] reductase: A1s21155_00955.
Hexadecanoic acid => Palmitoyl-CoA. ATP + Hexadecanoic acid + CoA <=> AMP + Palmitoyl-CoA + Diphosphate (R01280, EC 6.2.1.3). Catalysed by long-chain-fatty-acid---CoA ligase: A1s21155_04120.
Acyl-[acyl-carrier protein] + Malonyl-[acyl-carrier protein] => 3-Oxoacyl-[acyl-carrier protein]. Acyl-[acyl-carrier protein] + Malonyl-[acyl-carrier protein] <=> 3-Oxoacyl-[acyl-carrier protein] + CO2 + Acyl-carrier protein (R02768, EC 2.3.1.179). Catalysed by 3-oxoacyl-[acyl-carrier-protein] synthase II: A1s21155_01980.
3-Oxoacyl-[acyl-carrier protein] <=> (3R)-3-Hydroxyacyl-[acyl-carrier protein]. (3R)-3-Hydroxyacyl-[acyl-carrier protein] + NADP+ <=> 3-Oxoacyl-[acyl-carrier protein] + NADPH + H+ (R02767, EC 1.1.1.100). Catalysed by 3-oxoacyl-[acyl-carrier protein] reductase: A1s21155_00955.
Hexadecanoyl-[acp] + Malonyl-[acyl-carrier protein] => 3-Oxostearoyl-[acp]. Hexadecanoyl-[acp] + Malonyl-[acyl-carrier protein] <=> 3-Oxostearoyl-[acp] + Acyl-carrier protein + CO2 (R07762, EC 2.3.1.179). Catalysed by 3-oxoacyl-[acyl-carrier-protein] synthase II: A1s21155_01980.
3-Oxostearoyl-[acp] <=> (3R)-3-Hydroxyoctadecanoyl-[acyl-carrier protein]. 3-Oxostearoyl-[acp] + NADPH + H+ <=> (3R)-3-Hydroxyoctadecanoyl-[acyl-carrier protein] + NADP+ (R07763, EC 1.1.1.100). Catalysed by 3-oxoacyl-[acyl-carrier protein] reductase: A1s21155_00955.
Octadecanoyl-[acyl-carrier protein] => Oleoyl-[acyl-carrier protein]. Octadecanoyl-[acyl-carrier protein] + 2 Reduced ferredoxin + Oxygen + 2 H+ <=> Oleoyl-[acyl-carrier protein] + 2 Oxidized ferredoxin + 2 H2O (R03370, EC 1.14.19.2). Catalysed by acyl-[acyl-carrier protein] desaturase: A1s21155_04250.
Hexadecanoyl-[acp] => Hexadecenoyl-[acyl-carrier protein]. Hexadecanoyl-[acp] + 2 Reduced ferredoxin + Oxygen + 2 H+ <=> Hexadecenoyl-[acyl-carrier protein] + 2 Oxidized ferredoxin + 2 H2O (R08161, EC 1.14.19.2). Catalysed by acyl-[acyl-carrier protein] desaturase: A1s21155_04250.
Long-chain fatty acid => Long-chain acyl-CoA. ATP + Long-chain fatty acid + CoA <=> AMP + Diphosphate + Long-chain acyl-CoA (R00390, EC 6.2.1.3). Catalysed by long-chain-fatty-acid---CoA ligase: A1s21155_04120.

[Other genes on the map]
A1s21155_01985: acyl carrier protein [K02078]

The pathway described above: Fatty acid biosynthesis - Candidatus Planktophila dulcis
KEGG pathway plak00061
Class: Metabolism > Lipid metabolism

[Modules complete in this genome]
beta-Oxidation, acyl-CoA synthesis (M00086)
Fatty acid biosynthesis, initiation (M00082)
